Organism: Brassica oleracea

Inferred computationally, by protein orthology, from the curated rice pathway; names of forms and residue numbers follow that pathway's proteins.

Steps:

Reaction 1: chlorophyllide a+phytyl-PP->chlorophyll a+diphosphate
Inputs: chlorophyllide a + phytyl-PP
Outputs: chlorophyll a + PPi
Location: plastid stroma
Catalyst: LOC106315573, chlorophyll synthetase activity (EC 2.5.1.62)
Where:
  phytyl-PP = (E)-3,7,11,15-tetramethylhexadec-2-en-1-yl diphosphate

Genes (1): LOC106315573

Name of the pathway: Chlorophyll a biosynthesis I
Plant Reactome R-BOL-1119412

Parent pathway: Cofactor biosyntheses